Isoquinoline alkaloid biosynthesis in Trichinella spiralis
Subsystem of Path2Models BMID000000140484, a genome-scale metabolic model of Trichinella spiralis. It holds 5 reactions and 3 genes.
The model assigns no subsystems; reactions are grouped by the KEGG pathway of their KEGG reaction, so a group may be only a fragment of its pathway. Arrows are two-way because the pipeline did not curate directions.

reaction | equation | compartment | EC | gene rule | PMID
L-tyrosine:2-oxoglutarate aminotransferase | 2-oxoglutarate + L-tyrosine zwitterion <=> 3-(4-hydroxyphenyl)pyruvate + L-glutamate | intracellular | 2.6.1.1, 2.6.1.5, 2.6.1.57, 2.6.1.9 | Tsp_04835 | -
L-Tyrosine:oxygen oxidoreductase (deaminating) | H(+) + H2O + dioxygen + L-tyrosine zwitterion <=> H(+) + NH4(+) + 3-(4-hydroxyphenyl)pyruvate + hydrogen peroxide | intracellular | 1.4.3.2 | Tsp_04835 | -
L-tyrosine carboxy-lyase (tyramine-forming) | H(+) + L-tyrosine zwitterion <=> CO(2) + tyramine | intracellular | 4.1.1.25, 4.1.1.28 | Tsp_00610 | -
3,4-Dihydroxy-L-phenylalanine carboxy-lyase | H(+) + L-dopa zwitterion <=> CO(2) + dopamine | intracellular | 4.1.1.25, 4.1.1.28 | Tsp_00610 | -
1,2-Benzenediol:oxygen oxidoreductase | dioxygen + 2 L-tyrosine zwitterion <=> 2 L-dopa zwitterion | intracellular | 1.10.3.1, 1.14.18.1 | Tsp_12013 | -